Lipoprotein biosynthesis (signal peptide cleavage) in Desulfomicrobium baculatum DSM 4028

Class: Protein modification. Proteins placed by automatic annotation (unreviewed entries).

Other members. Genes: lspA (Dbac_0487, C7LWC0)
